1,2-dichloroethane degradation in Hypericibacter adhaerens
Subsystem of Hypericibacter-adhaerens (paromita98/RECONSTRUCTION-OF-GENOME-SCALE-METABOLIC-MODEL), a genome-scale metabolic model of Hypericibacter adhaerens. It holds 5 reactions and 27 genes.

1. Acetaldehyde:NADP+ oxidoreductase (rxn00507_c0), EC 1.2.1.4
   H2O + NADP + Acetaldehyde → 2 H+ + NADPH + Acetate  (cytosol)
   Genes: NZ_CP042582_1_1453657_1452206 or NZ_CP042582_1_1991479_1992948 or NZ_CP042582_1_2425901_2427379 or NZ_CP042582_1_2951513_2950020 or NZ_CP042582_1_2965782_2967065 or NZ_CP042582_1_3361473_3360076 or NZ_CP042582_1_4032050_4030602 or NZ_CP042582_1_4076537_4075089 or NZ_CP042582_1_5062101_5063570 or NZ_CP042582_1_5118414_5119880 or NZ_CP042582_1_5321985_5320555 or NZ_CP042582_1_5355824_5357293 or NZ_CP042582_1_714581_713151 or NZ_CP042582_1_722218_720725 or NZ_CP042582_1_957101_958552

2. 6-Oxohexanoate:NADP oxidoreductase (rxn03455_c0), EC 1.2.1.4
   H2O + NADP + 6-Oxohexanoate ⇌ 2 H+ + NADPH + Adipate  (cytosol)
   Genes: NZ_CP042582_1_1089417_1090826 or NZ_CP042582_1_1793928_1795355 or NZ_CP042582_1_1991488_1992942 or NZ_CP042582_1_2425901_2427379 or NZ_CP042582_1_2951513_2950020 or NZ_CP042582_1_2965620_2967080 or NZ_CP042582_1_3361461_3360064 or NZ_CP042582_1_4032050_4030602 or NZ_CP042582_1_4076537_4075089 or NZ_CP042582_1_4664108_4662582 or NZ_CP042582_1_5062149_5063594 or NZ_CP042582_1_5118402_5119871 or NZ_CP042582_1_5321976_5320555 or NZ_CP042582_1_5355824_5357293 or NZ_CP042582_1_714581_713151 or NZ_CP042582_1_716222_714810 or NZ_CP042582_1_722218_720725 or NZ_CP042582_1_957143_958567

3. Chloroacetic acid halidohydrolase (rxn03599_c0), EC 3.8.1.3
   H2O + Chloroacetic acid ⇌ H+ + Glycolate + Cl-  (cytosol)
   Genes: NZ_CP042582_1_4227861_4226986

4. rxn02050 (rxn02050_c0), EC 3.8.1.3
   H+ + Glycolate + F- ⇌ H2O + HFA  (cytosol)
   Genes: NZ_CP042582_1_4227861_4226986

5. Haloacetate halidohydrolase (rxn06154_c0), EC 3.8.1.3
   H2O + Haloacetate ⇌ H+ + Glycolate + Halide  (cytosol)
   Genes: NZ_CP042582_1_4227861_4226986